EMBL GEMs Desulfobacula toluolica Tol2: Nucleotides
Organism: Desulfobacula toluolica Tol2
4 reactions and 3 genes.
The model file names no subsystems; reactions are grouped by the subsystem or pathway that their identifiers have in BiGG, VMH, KEGG or MetaCyc, so a group may be only a fragment of its pathway.

- DAMP + DATP <-> 2 DADP in the cytosol. Adenylate kinase (d form), encoded by WP_014957312.1.
- CMP + CTP <-> 2 CDP in the cytosol. Adenylate kinase, encoded by WP_014957312.1.
- CTP + DCMP <-> CDP + DCDP in the cytosol. Adenylate kinase, encoded by WP_014957312.1.
- ATP + H+ + Sulfate -> Adenosine 5'-phosphosulfate + Diphosphate in the cytosol. Sulfate adenylyltransferase (EC 2.7.7.4), encoded by WP_014956369.1 or WP_014958706.1.

Genes: WP_014957312.1, WP_014956369.1, WP_014958706.1